7,8-dihydroneopterin triphosphate biosynthesis in Bailinhaonella thermotolerans

Class: Cofactor biosynthesis. Proteins placed by automatic annotation (unreviewed entries).

Sub-pathway: 7,8-dihydroneopterin triphosphate from GTP
Step 1 of 1: GTP cyclohydrolase I (EC 3.5.4.16). Genes: folE (D5H75_35780, A0A3A4A4E5), folE (D5H75_03205, A0A3A4BB44)
  GTP + H2O = 7,8-dihydroneopterin 3'-triphosphate + formate + H(+) [RHEA:17473]
